Pathway: Cytoskeleton in muscle cells - Galeopterus variegatus (Sunda flying lemur)
KEGG pathway gvr04820
Organism: Galeopterus variegatus (Sunda flying lemur) (Eukaryotes > Animals > Mammals > Dermoptera)
Derived from the reference map by orthology, which does not show that the pathway is active here.
Class: Cellular Processes > Cell motility

[Genes]
* AMPD2 (103585597): AMP deaminase 2 isoform X1 [K01490; EC 3.5.4.6]
* AMPD1 (103589331): AMP deaminase 1 isoform X1 [K01490; EC 3.5.4.6]
* AMPD3 (103602305): AMP deaminase 3 isoform X1 [K01490; EC 3.5.4.6]
* ATP1A3 (103586093): sodium/potassium-transporting ATPase subunit alpha-3 isoform X1 [K01539; EC 7.2.2.13]
* ATP1A4 (103587948): sodium/potassium-transporting ATPase subunit alpha-4 [K01539; EC 7.2.2.13]
* ATP1A2 (103587949): sodium/potassium-transporting ATPase subunit alpha-2 isoform X1 [K01539; EC 7.2.2.13]
* ATP1A1 (103599429): sodium/potassium-transporting ATPase subunit alpha-1 isoform X1 [K01539; EC 7.2.2.13]
* ATP1B2 (103591401): sodium/potassium-transporting ATPase subunit beta-2 [K01540]
* ATP1B3 (103594380): sodium/potassium-transporting ATPase subunit beta-3 [K01540]
* ATP1B1 (103596956): sodium/potassium-transporting ATPase subunit beta-1 [K01540]
* ATP1B4 (103604140): protein ATP1B4 [K01540]
* ENO2 (103586401): gamma-enolase isoform X1 [K01689; EC 4.2.1.11]
* ENO3 (103588429): beta-enolase [K01689; EC 4.2.1.11]
* ENO1 (103591859): alpha-enolase [K01689; EC 4.2.1.11]
* DAAM1 (103593011): disheveled-associated activator of morphogenesis 1 isoform X1 [K04512]
* DAAM2 (103603335): disheveled-associated activator of morphogenesis 2 [K04512]
* THBS3 (103596191): thrombospondin-3 isoform X1 [K04659]
* COMP (103596515): cartilage oligomeric matrix protein [K04659]
* THBS2 (103606091): thrombospondin-2 [K04659]
* THBS4 (103608167): thrombospondin-4 [K04659]
* DCN (103598626): decorin [K04660]
* LAMA2 (103587254): laminin subunit alpha-2 [K05637]
* LAMA1 (103605977): LOW QUALITY PROTEIN: laminin subunit alpha-1 [K05637]
* ACTG1 (103587384): actin, cytoplasmic 2 [K05692]
* 103593038: actin, cytoplasmic 1 [K05692]
* VCL (103595124): vinculin isoform X1 [K05700]
* FN1 (103595436): fibronectin [K05717]
* ITGB1 (103601646): integrin beta-1 [K05719]
* MYL1 (103610194): myosin light chain 1 [K05738]
* DIAPH1 (103587896): protein diaphanous homolog 1 [K05740]
* DIAPH2 (103594341): protein diaphanous homolog 2 [K05741]
* DIAPH3 (103610543): protein diaphanous homolog 3 isoform X1 [K05745]
* TNNC1 (103590352): troponin C, slow skeletal and cardiac muscles [K05865]
* SPTAN1 (103596070): spectrin alpha chain, non-erythrocytic 1 [K06114]
* SPTBN1 (103590991): spectrin beta, non-erythrocytic 1/4/5 [K06115]
* 103598611: spectrin beta, non-erythrocytic 1/4/5 [K06115]
* SPTBN5 (103603261): spectrin beta, non-erythrocytic 1/4/5 [K06115]
* COL1A2 (103589616): collagen alpha-2(I) chain [K06236]
* COL1A1 (103611014): collagen alpha-1(I) chain [K06236]
* COL4A3 (103586159): collagen alpha-3(IV) chain [K06237]
* COL4A4 (103586162): collagen alpha-4(IV) chain [K06237]
* COL4A1 (103594181): collagen alpha-1(IV) chain [K06237]
* COL4A6 (103598440): collagen alpha-6(IV) chain isoform X1 [K06237]
* COL4A2 (103605497): collagen alpha-2(IV) chain [K06237]
* 103607716: collagen alpha-5(IV) chain [K06237]
* COL6A2 (103594730): collagen alpha-2(VI) chain isoform X1 [K06238]
* COL6A3 (103601684): collagen alpha-3(VI) chain [K06238]
* 103603732: collagen alpha-6(VI) chain-like [K06238]
* COL6A5 (103603955): collagen alpha-5(VI) chain [K06238]
* COL6A1 (103608028): collagen alpha-1(VI) chain [K06238]
* AGRN (103588093): agrin [K06254]
* HSPG2 (103607416): basement membrane-specific heparan sulfate proteoglycan core protein [K06255]
* SDC1 (103591014): syndecan-1 [K06257]
* DAG1 (103589551): dystroglycan [K06265]
* TLN1 (103594553): talin-1 [K06271]
* 103608330: talin-2 [K06271]
* ZYX (103603710): zyxin [K06273]
* ITGA2B (103606240): integrin alpha-IIb [K06476]
* ITGA1 (103591125): integrin alpha-1 [K06480]
* ITGA2 (103591124): integrin alpha-2 [K06481]
* ITGA3 (103589765): integrin alpha-3 isoform X1 [K06482]
* 103592980: integrin alpha-4-like [K06483]
* ITGA5 (103603577): integrin alpha-5 [K06484]
* 103600955: integrin alpha-6 [K06485]
* ITGAV (103604851): integrin alpha-V [K06487]
* 103606818: integrin alpha-V-like [K06487]
* ITGB3 (103603628): integrin beta-3 [K06493]
* ITGB4 (103585197): integrin beta-4 [K06525]
* ITGA7 (103599053): integrin alpha-7 isoform X1 [K06583]
* ITGA8 (103586296): integrin alpha-8 [K06584]
* ITGA10 (103595867): integrin alpha-10 [K06586]
* 103610734: integrin alpha 11 [K06587]
* ITGB5 (103594431): integrin beta-5 [K06588]
* ITGB6 (103582319): integrin beta-6 [K06589]
* ITGB7 (103592221): integrin beta-7 [K06590]
* ITGB8 (103590521): integrin beta-8 isoform X1 [K06591]
* VCAN (103594624): versican core protein [K06793]
* FBN1 (103587218): fibrillin 1 [K06825]
* NID1 (103598728): nidogen (entactin) [K06826]
* NID2 (103603473): nidogen (entactin) [K06826]
* DSG2 (103588048): desmoglein 2 [K07597]
* DSC2 (103597534): desmocollin-2 isoform X1 [K07601]
* VIM (103598490): vimentin [K07606]
* DES (103596778): desmin [K07610]
* LMNB1 (103595611): lamin-B1 [K07611]
* LMNB2 (103597014): LOW QUALITY PROTEIN: lamin-B2 [K07611]
* BGN (103593926): biglycan [K08118]
* COL9A3 (103596220): collagen alpha-3(IX) chain [K08131]
* COL9A1 (103598921): collagen alpha-1(IX) chain isoform X1 [K08131]
* COL9A2 (103606260): collagen alpha-2(IX) chain [K08131]
* CAPN3 (103600898): calpain-3 isoform X1 [K08573; EC 3.4.22.54]
* ANK2 (103585344): ankyrin-2 [K09255]
* ANK3 (103585617): ankyrin-3 [K09259]
* TPM3 (103607884): tropomyosin alpha-3 chain isoform X1 [K09290]
* 103584194: cysteine and glycine-rich protein [K09377]
* CSRP1 (103590920): cysteine and glycine-rich protein [K09377]
* CSRP3 (103596758): cysteine and glycine-rich protein [K09377]
* CSRP2 (103601821): cysteine and glycine-rich protein [K09377]
* JUP (103589174): junction plakoglobin [K10056]
* MYL2 (103605741): LOW QUALITY PROTEIN: myosin regulatory light chain 2, ventricular/cardiac muscle isoform [K10351]
* MYH14 (103593096): myosin-14 [K10352]
* MYH9 (103602912): myosin-9 [K10352]
* MYH11 (103603280): myosin-11 isoform X1 [K10352]
* 103606789: myosin-10 [K10352]
* ACTA1 (103600502): actin, alpha skeletal muscle [K10354]
* CAPZA1 (103593777): F-actin-capping protein subunit alpha-1 [K10364]
* CAPZA3 (103594583): F-actin-capping protein subunit alpha-3 [K10364]
* CAPZA2 (103597197): F-actin-capping protein subunit alpha-2 [K10364]
* CAPZB (103604996): F-actin-capping protein subunit beta isoform X1 [K10365]
* TMOD4 (103600068): tropomodulin [K10370]
* TMOD1 (103600932): tropomodulin [K10370]
* TMOD3 (103601731): tropomodulin [K10370]
* TMOD2 (103607376): tropomodulin [K10370]
* TNNI1 (103590928): troponin I, slow skeletal muscle [K10371]
* TNNT1 (103594696): troponin T, slow skeletal muscle [K10372]
* TPM1 (103599454): tropomyosin alpha-1 chain isoform X1 [K10373]
* TPM2 (103594551): tropomyosin 2 [K10374]
* TPM4 (103603073): tropomyosin 4 [K10375]
* DSP (103596455): desmoplakin isoform X1 [K10381]
* PLEC (103589659): plectin [K10388]
* TRIM54 (103600388): tripartite motif-containing protein 54 [K10653]
* TRIM55 (103592874): tripartite motif-containing protein 55 [K10654]
* TRIM63 (103585087): E3 ubiquitin-protein ligase TRIM63 isoform X1 [K10655; EC 2.3.2.27]
* TNNC2 (103589586): troponin C, skeletal muscle [K12042]
* TNNI2 (103609216): troponin I, fast skeletal muscle [K12043]
* TNNI3 (103594698): troponin I, cardiac muscle [K12044]
* TNNT2 (103590923): troponin T, cardiac muscle [K12045]
* TNNT3 (103595285): troponin T, fast skeletal muscle [K12046]
* 103606831: actin, alpha cardiac muscle 1-like [K12314]
* ACTG2 (103596289): actin, gamma-enteric smooth muscle [K12315]
* MYBPC1 (103596120): myosin-binding protein C, slow-type [K12557]
* MYBPC2 (103593087): myosin-binding protein C, fast-type [K12558]
* SGCG (103599956): gamma-sarcoglycan [K12564]
* SGCA (103589769): alpha-sarcoglycan [K12565]
* SGCB (103602625): beta-sarcoglycan [K12566]
* TTN (103585939): titin [K12567; EC 2.7.11.1]
* MYBPC3 (103592090): myosin-binding protein C, cardiac-type [K12568]
* 103610416: emerin-like [K12569]
* LMNA (103588864): lamin [K12641]
* PKP2 (103593632): plakophilin 2 [K12642]
* MYL3 (103591235): myosin light chain 3 [K12749]
* 103583623: myosin light chain 4 [K12750]
* MYL5 (103587981): LOW QUALITY PROTEIN: myosin light chain 5 [K12753]
* MYL7 (103592960): myosin regulatory light chain 2, atrial isoform [K12754]
* MYL9 (103586929): myosin regulatory light polypeptide 9 [K12755]
* MYL11 (103609561): myosin regulatory light chain 2, skeletal muscle isoform [K12758]
* ELN (103597747): elastin [K14211]
* FHL1 (103597485): four and a half LIM domains protein 1 [K14365]
* 103584306: four and a half LIM domains protein 2 [K14380]
* FHL2 (103597497): four and a half LIM domains protein 2 [K14380]
* SDC3 (103596793): syndecan 3 [K16337]
* SDC4 (103601480): syndecan-4 [K16338]
* THBS1 (103585203): thrombospondin-1 [K16857]
* 103582580: fibulin-1 [K17307]
* FBLN2 (103590675): fibulin-2 isoform X1 [K17307]
* 103596987: LOW QUALITY PROTEIN: fibulin-1-like [K17307]
* 103599747: LOW QUALITY PROTEIN: obscurin-like [K17531; EC 2.7.11.1]
* MYH6 (103585584): myosin heavy chain 6/7 [K17751]
* MYH7 (103585585): myosin heavy chain 6/7 [K17751]
* NEB (103585426): nebulin [K18267]
* SYNE2 (103585332): nesprin-2 [K19346]
* SUN1 (103582550): SUN domain-containing protein 1 isoform X1 [K19347]
* SUN2 (103585799): SUN domain-containing protein 2 isoform X1 [K19347]
* LBR (103586688): lamin-B receptor [K19532; EC 1.3.1.70]
* COL5A3 (103594770): collagen type V/XI/XXIV/XXVII, alpha [K19721]
* COL11A2 (103597935): collagen type V/XI/XXIV/XXVII, alpha [K19721]
* COL27A1 (103599754): collagen type V/XI/XXIV/XXVII, alpha [K19721]
* COL11A1 (103602085): collagen type V/XI/XXIV/XXVII, alpha [K19721]
* COL5A1 (103602883): collagen type V/XI/XXIV/XXVII, alpha [K19721]
* 103608177: collagen type V/XI/XXIV/XXVII, alpha [K19721]
* 103609726: collagen type V/XI/XXIV/XXVII, alpha [K19721]
* LDB3 (103588594): PDZ and LIM domain protein 5/6/7 [K19867]
* PDLIM7 (103589025): PDZ and LIM domain protein 5/6/7 [K19867]
* 103594618: PDZ and LIM domain protein 5/6/7 [K19867]
* MYOT (103604115): myotilin [K19875]
* 103605213: telethonin-like [K19879]
* ACTN2 (103591030): alpha-actinin-2 isoform X1 [K21073]
* 103595566: alpha-actinin-3 [K21073]
* ANKRD1 (103595041): ankyrin repeat domain-containing protein 1 [K21433]
* ANKRD23 (103586617): ankyrin repeat domain-containing protein 23 [K21438]
* SYNE3 (103588729): nesprin-3 [K21761]
* MYPN (103585987): myopalladin [K22028]
* LMOD3 (103586071): leiomodin [K22030]
* LMOD2 (103588941): leiomodin [K22030]
* LMOD1 (103602011): leiomodin [K22030]
* SSPN (103597272): sarcospan [K22194]
* FBN2 (103589057): fibrillin 2/3 [K23342]
* FBN3 (103596400): fibrillin 2/3 [K23342]
* PDLIM3 (103592151): PDZ and LIM domain protein 1/2/3/4 [K23353]
* PDLIM1 (103592496): PDZ and LIM domain protein 1/2/3/4 [K23353]
* PDLIM2 (103603125): PDZ and LIM domain protein 1/2/3/4 [K23353]
* PDLIM4 (103608991): PDZ and LIM domain protein 1/2/3/4 [K23353]
* SPTBN2 (103595563): spectrin beta chain, non-erythrocytic 2 isoform X1 [K23932]
* FMNL2 (103593262): formic-like protein [K23957]
* FMNL1 (103595997): formic-like protein [K23957]
* FMNL3 (103598779): formic-like protein [K23957]
* INF2 (103596386): inverted formin-2 [K23958]
* SNTA1 (103586857): alpha-syntrophin [K24063]
* SNTB1 (103596072): beta-syntrophin [K24064]
* SYNPO2 (103607649): synaptopodin-2 [K24066]
* MYH7B (103589737): myosin-7B [K24220]
* 103590660: LOW QUALITY PROTEIN: myosin-4-like [K24220]
* 103608669: myosin-2 isoform X1 [K24220]
* FHL3 (103587875): four and a half LIM domains protein 3 [K24414]
* NRAP (103589127): nebulin-related-anchoring protein [K24421]
* MYBPHL (103585487): myosin-binding protein H [K24494]
* MYBPH (103594418): myosin-binding protein H [K24494]
* MYOM2 (103587024): myomesin [K24495]
* MYOM1 (103587652): myomesin [K24495]
* 103608174: myomesin [K24495]
* NEBL (103589516): nebulette [K25865]
* 103592846: dystrobrevin alpha [K26998]
* SGCE (103589636): epsilon-sarcoglycan [K27061]
* SGCZ (103596505): zeta-sarcoglycan [K27062]
* XIRP1 (103601988): xin actin-binding repeat-containing protein [K27381]
* XIRP2 (103610560): xin actin-binding repeat-containing protein [K27381]
* CKM (103606915): creatine kinase M-type [K27382; EC 2.7.3.2]
* FLNC (103601013): filamin-C [K27393]
* TMEM43 (103604630): transmembrane protein 43 [K27488]
